UMP biosynthesis via de novo pathway in Akkermansia muciniphila ATCC BAA-835

Class: Pyrimidine metabolism. Proteins placed by automatic annotation (unreviewed entries).

Sub-pathway: (S)-dihydroorotate from bicarbonate
Step 1 of 3: carbamoyl-phosphate synthase (glutamine-hydrolyzing) (EC 6.3.5.5); carbamoyl-phosphate synthase (ammonia) (EC 6.3.4.16). Genes: carB (Amuc_0615, B2UPH5), carB (Amuc_1251, B2URJ1)
  hydrogencarbonate + L-glutamine + 2 ATP + H2O = carbamoyl phosphate + L-glutamate + 2 ADP + phosphate + 2 H(+) [RHEA:18633]
  hydrogencarbonate + NH4(+) + 2 ATP = carbamoyl phosphate + 2 ADP + phosphate + 2 H(+) [RHEA:18029]
Step 3 of 3: dihydroorotase (EC 3.5.2.3). Genes: pyrC (Amuc_2027, B2UP66)
  (S)-dihydroorotate + H2O = N-carbamoyl-L-aspartate + H(+) [RHEA:24296]

Sub-pathway: UMP from orotate
Step 1 of 2: orotate phosphoribosyltransferase (EC 2.4.2.10). Genes: pyrE (Amuc_2110, B2UPP1)
  orotidine 5'-phosphate + diphosphate = orotate + 5-phospho-alpha-D-ribose 1-diphosphate [RHEA:10380]
Step 2 of 2: orotidine-5'-phosphate decarboxylase (EC 4.1.1.23). Genes: Amuc_1223 (B2URG3)
  orotidine 5'-phosphate + H(+) = UMP + CO2 [RHEA:11596]
